Transport, Inner Membrane in Phycicoccus dokdonensis DSM 22329
Subsystem of EMBL GEMs Phycicoccus dokdonensis DSM 22329, a genome-scale metabolic model of Phycicoccus dokdonensis DSM 22329. It holds 86 reactions and 42 genes.
The model file names no subsystems; reactions are grouped by the subsystem or pathway that their identifiers have in BiGG, VMH, KEGG or MetaCyc, so a group may be only a fragment of its pathway.

1. 1,2 diacylglycerol transport via flipping (periplasm to cytoplasm, n-C16:0) (12DGR160tipp)
   1,2-Diacyl-sn-glycerol (dihexadecanoyl, n-C16:0) [periplasm] -> 1,2-Diacyl-sn-glycerol (dihexadecanoyl, n-C16:0) [cytosol]

2. 2-Acyl-sn-glycero-3-phosphatidate (n-C16:1) transporter via facilitated diffusion (periplasm) (2AGPA161tipp)
   2-hexadec-9-enoyl-sn-glycerol 3-phosphate [periplasm] -> 2-hexadec-9-enoyl-sn-glycerol 3-phosphate [cytosol]

3. 2-Acyl-sn-glycero-3-phosphatidate (n-C18:1) transporter via facilitated diffusion (periplasm) (2AGPA181tipp)
   2-octadec-11-enoyl-sn-glycerol 3-phosphate [periplasm] -> 2-octadec-11-enoyl-sn-glycerol 3-phosphate [cytosol]

4. 2-Acyl-sn-glycero-3-phosphoethanolamine (n-C12:0) transporter via facilitated diffusion (periplasm) (2AGPE120tipp)
   2-Acyl-sn-glycero-3-phosphoethanolamine (n-C12:0) [periplasm] -> 2-Acyl-sn-glycero-3-phosphoethanolamine (n-C12:0) [cytosol]

5. 2-Acyl-sn-glycero-3-phosphoethanolamine (n-C14:0) transporter via facilitated diffusion (periplasm) (2AGPE140tipp)
   2-Acyl-sn-glycero-3-phosphoethanolamine (n-C14:0) [periplasm] -> 2-Acyl-sn-glycero-3-phosphoethanolamine (n-C14:0) [cytosol]

6. 2-Acyl-sn-glycero-3-phosphoethanolamine (n-C14:1) transporter via facilitated diffusion (periplasm) (2AGPE141tipp)
   2-Acyl-sn-glycero-3-phosphoethanolamine (n-C14:1) [periplasm] -> 2-Acyl-sn-glycero-3-phosphoethanolamine (n-C14:1) [cytosol]

7. 2-Acyl-sn-glycero-3-phosphoethanolamine (n-C16:0) transporter via facilitated diffusion (periplasm) (2AGPE160tipp)
   2-Acyl-sn-glycero-3-phosphoethanolamine (n-C16:0) [periplasm] -> 2-Acyl-sn-glycero-3-phosphoethanolamine (n-C16:0) [cytosol]

8. 2-Acyl-sn-glycero-3-phosphoethanolamine (n-C16:1) transporter via facilitated diffusion (periplasm) (2AGPE161tipp)
   2-Acyl-sn-glycero-3-phosphoethanolamine (n-C16:1) [periplasm] -> 2-Acyl-sn-glycero-3-phosphoethanolamine (n-C16:1) [cytosol]

9. 2-Acyl-sn-glycero-3-phosphoethanolamine (n-C18:0) transporter via facilitated diffusion (periplasm) (2AGPE180tipp)
   2-Acyl-sn-glycero-3-phosphoethanolamine (n-C18:0) [periplasm] -> 2-Acyl-sn-glycero-3-phosphoethanolamine (n-C18:0) [cytosol]

10. 2-Acyl-sn-glycero-3-phosphoethanolamine (n-C18:1) transporter via facilitated diffusion (periplasm) (2AGPE181tipp)
   2-Acyl-sn-glycero-3-phosphoethanolamine (n-C18:1) [periplasm] -> 2-Acyl-sn-glycero-3-phosphoethanolamine (n-C18:1) [cytosol]

11. 2-Acyl-sn-glycero-3-phosphoglycerol (n-C12:0) transporter via facilitated diffusion (periplasm) (2AGPG120tipp)
   2-Acyl-sn-glycero-3-phosphoglycerol (n-C12:0) [periplasm] -> 2-Acyl-sn-glycero-3-phosphoglycerol (n-C12:0) [cytosol]

12. 2-Acyl-sn-glycero-3-phosphoglycerol (n-C14:0) transporter via facilitated diffusion (periplasm) (2AGPG140tipp)
   2-Acyl-sn-glycero-3-phosphoglycerol (n-C14:0) [periplasm] -> 2-Acyl-sn-glycero-3-phosphoglycerol (n-C14:0) [cytosol]

13. 2-Acyl-sn-glycero-3-phosphoglycerol (n-C14:1) transporter via facilitated diffusion (periplasm) (2AGPG141tipp)
   2-Acyl-sn-glycero-3-phosphoglycerol (n-C14:1) [periplasm] -> 2-Acyl-sn-glycero-3-phosphoglycerol (n-C14:1) [cytosol]

14. 2-Acyl-sn-glycero-3-phosphoglycerol (n-C16:0) transporter via facilitated diffusion (periplasm) (2AGPG160tipp)
   2-Acyl-sn-glycero-3-phosphoglycerol (n-C16:0) [periplasm] -> 2-Acyl-sn-glycero-3-phosphoglycerol (n-C16:0) [cytosol]

15. 2-Acyl-sn-glycero-3-phosphoglycerol (n-C16:1) transporter via facilitated diffusion (periplasm) (2AGPG161tipp)
   2-Acyl-sn-glycero-3-phosphoglycerol (n-C16:1) [periplasm] -> 2-Acyl-sn-glycero-3-phosphoglycerol (n-C16:1) [cytosol]

16. 2-Acyl-sn-glycero-3-phosphoglycerol (n-C18:0) transporter via facilitated diffusion (periplasm) (2AGPG180tipp)
   2-Acyl-sn-glycero-3-phosphoglycerol (n-C18:0) [periplasm] -> 2-Acyl-sn-glycero-3-phosphoglycerol (n-C18:0) [cytosol]

17. 2-Acyl-sn-glycero-3-phosphoglycerol (n-C18:1) transporter via facilitated diffusion (periplasm) (2AGPG181tipp)
   2-Acyl-sn-glycero-3-phosphoglycerol (n-C18:1) [periplasm] -> 2-Acyl-sn-glycero-3-phosphoglycerol (n-C18:1) [cytosol]

18. H+/Isovalerate symport (periplasm) (3MBt2pp)
   H+ [periplasm] + 3-Methylbutanoic acid [periplasm] -> H+ [cytosol] + 3-Methylbutanoic acid [cytosol]
   Genes: WP_091788193.1

19. Na+/Isovalerate symport (periplasm) (3MBt4pp)
   Sodium [periplasm] + 3-Methylbutanoic acid [periplasm] -> Sodium [cytosol] + 3-Methylbutanoic acid [cytosol]
   Genes: WP_091788193.1

20. 4 hydroxyphenylacetate transport in via proton symport periplasm (4HOXPACt2pp)
   H+ [periplasm] + 4-Hydroxyphenylacetate [periplasm] -> H+ [cytosol] + 4-Hydroxyphenylacetate [cytosol]
   Genes: WP_091786626.1

21. Acetate reversible transport via proton symport (periplasm) (ACt2rpp)
   Acetate [periplasm] + H+ [periplasm] <-> Acetate [cytosol] + H+ [cytosol]
   Genes: WP_091788193.1

22. Na+/Acetate symport (periplasm) (ACt4pp)
   Acetate [periplasm] + Sodium [periplasm] <-> Acetate [cytosol] + Sodium [cytosol]
   Genes: WP_091788193.1

23. D-alanyl-D-alanine (DalaDala) transport via ABC system (periplasm) (ALAALAabcpp)
   ATP [cytosol] + H2O [cytosol] + D-Alanyl-D-alanine [periplasm] -> ADP [cytosol] + D-Alanyl-D-alanine [cytosol] + H+ [cytosol] + Phosphate [cytosol]
   Genes: (WP_091780022.1 and WP_091780025.1 and WP_091780028.1 and WP_091780326.1 and WP_091782787.1) or (WP_091780025.1 and WP_091780028.1 and WP_091780321.1 and WP_091780326.1 and WP_091782787.1)

24. Allantoin transport in via proton symport (periplasm) (ALLTNt2rpp)
   Allantoin [periplasm] + H+ [periplasm] <-> Allantoin [cytosol] + H+ [cytosol]
   Genes: WP_091788144.1

25. L-arabinose transport via proton antiport (periplasm) (ARBt3ipp)
   L-Arabinose [cytosol] + H+ [periplasm] -> H+ [cytosol] + L-Arabinose [periplasm]
   Genes: WP_091787205.1 or WP_091789490.1

26. Butanol transport via proton symport (periplasm) (BTOHt2rpp)
   H+ [periplasm] + Butanol [periplasm] <-> H+ [cytosol] + Butanol [cytosol]

27. Butyrate transport via proton symport, reversible (periplasm) (BUTt2rpp)
   Butyrate (n-C4:0) [periplasm] + H+ [periplasm] <-> Butyrate (n-C4:0) [cytosol] + H+ [cytosol]
   Genes: WP_091788193.1

28. Butyrate transport via sodium symport (periplasm) (BUTt4pp)
   Butyrate (n-C4:0) [periplasm] + Sodium [periplasm] -> Butyrate (n-C4:0) [cytosol] + Sodium [cytosol]
   Genes: WP_091788193.1

29. L-Cysteinylglycine (Cys-Gly) transport via ABC system (periplasm) (CGLYabcpp)
   ATP [cytosol] + H2O [cytosol] + Cys-Gly [periplasm] -> ADP [cytosol] + Cys-Gly [cytosol] + H+ [cytosol] + Phosphate [cytosol]
   Genes: (WP_091780022.1 and WP_091780025.1 and WP_091780028.1 and WP_091780326.1 and WP_091782787.1) or (WP_091780025.1 and WP_091780028.1 and WP_091780321.1 and WP_091780326.1 and WP_091782787.1)

30. Copper transport via ABC system (periplasm) (CUabcpp), EC 3.6.3.4
   ATP [cytosol] + H2O [cytosol] + Cu2+ [periplasm] -> ADP [cytosol] + Cu2+ [cytosol] + H+ [cytosol] + Phosphate [cytosol]
   Genes: WP_091783436.1 and WP_091783438.1 and WP_091783441.1

31. Fatty-acid--CoA ligase (butanoate transport via vectoral Co-A coupling) (FACOAL40t2pp)
   ATP [cytosol] + CoA [cytosol] + Butyrate (n-C4:0) [periplasm] + H+ [periplasm] -> AMP [cytosol] + Butanoyl-CoA [cytosol] + H+ [cytosol] + Diphosphate [cytosol]
   Genes: WP_091789936.1

32. Fatty-acid--CoA ligase (isovalerate transport via vectoral Co-A coupling) (FACOAL50It2pp)
   ATP [cytosol] + CoA [cytosol] + H+ [periplasm] + 3-Methylbutanoic acid [periplasm] -> AMP [cytosol] + H+ [cytosol] + Diphosphate [cytosol] + Isovaleryl-CoA [cytosol]
   Genes: WP_091789936.1

33. Iron (II) transport via ABC system (GTP) (periplasm) (FE2Gabcpp)
   GTP [cytosol] + H2O [cytosol] + Fe2+ [periplasm] -> Fe2+ [cytosol] + GDP [cytosol] + H+ [cytosol] + Phosphate [cytosol]
   Genes: WP_091783482.1

34. Iron (III) transport via ABC system (GTP) (periplasm) (FE3Gabcpp)
   GTP [cytosol] + H2O [cytosol] + Fe3+ [periplasm] -> Fe3+ [cytosol] + GDP [cytosol] + H+ [cytosol] + Phosphate [cytosol]
   Genes: WP_091783482.1

35. D-gluconate transport via proton symport, reversible (periplasm) (GLCNt2rpp)
   D-Gluconate [periplasm] + H+ [periplasm] <-> D-Gluconate [cytosol] + H+ [cytosol]
   Genes: WP_091784149.1

36. D-glucuronate transport via proton symport, reversible (periplasm) (GLCURt2rpp)
   D-Glucuronate [periplasm] + H+ [periplasm] <-> D-Glucuronate [cytosol] + H+ [cytosol]
   Genes: WP_091786596.1

37. L-glutamate transport via proton symport, reversible (periplasm) (GLUt2rpp)
   L-Glutamate [periplasm] + H+ [periplasm] <-> L-Glutamate [cytosol] + H+ [cytosol]

38. Glycerol transport via channel (periplasm) (GLYCtpp)
   Glycerol [cytosol] <-> Glycerol [periplasm]
   Genes: WP_091787649.1 (can also be spontaneous)

39. Reduced glutathione via ABC system (periplasm) (GTHRDabcpp)
   ATP [cytosol] + H2O [cytosol] + Reduced glutathione [periplasm] -> ADP [cytosol] + Reduced glutathione [cytosol] + H+ [cytosol] + Phosphate [cytosol]
   Genes: WP_091780311.1 and WP_091782787.1 and WP_091782790.1 and WP_091785692.1

40. H2O transport via diffusion (periplasm) (H2Otpp)
   H2O [periplasm] <-> H2O [cytosol]
   Genes: WP_091784863.1 (can also be spontaneous)

41. Hexanoate transport via proton symport, reversible (periplasm) (HEXt2rpp)
   H+ [periplasm] + Hexanoate (n-C6:0) [periplasm] <-> H+ [cytosol] + Hexanoate (n-C6:0) [cytosol]

42. Na+/myo-inositol symporter (periplasm) (INOSTt4pp)
   Myo-Inositol [periplasm] + Sodium [periplasm] -> Myo-Inositol [cytosol] + Sodium [cytosol]
   Genes: WP_091788253.1

43. L-lysine transport out via proton antiport (cytoplasm to periplasm) (LYSt3pp)
   L-Lysine [cytosol] + H+ [periplasm] -> H+ [cytosol] + L-Lysine [periplasm]
   Genes: WP_091787008.1

44. Melibiose transport in via antiport (periplasm) (MELIBt3ipp)
   Melibiose [cytosol] + H+ [periplasm] -> H+ [cytosol] + Melibiose [periplasm]
   Genes: WP_091787205.1 or WP_091789490.1

45. Phosphatidate transport via ABC system (n-C16:1, periplasm) (PA161abcpp)
   ATP [cytosol] + H2O [cytosol] + 1,2-dihexadec-9-enoyl-sn-glycerol 3-phosphate [cytosol] -> ADP [cytosol] + H+ [cytosol] + Phosphate [cytosol] + 1,2-dihexadec-9-enoyl-sn-glycerol 3-phosphate [periplasm]
   Genes: WP_091782603.1 or WP_091788247.1

46. Phosphatidate transport via ABC system (n-C18:1, periplasm) (PA181abcpp)
   ATP [cytosol] + H2O [cytosol] + 1,2-dioctadec-11-enoyl-sn-glycerol 3-phosphate [cytosol] -> ADP [cytosol] + H+ [cytosol] + Phosphate [cytosol] + 1,2-dioctadec-11-enoyl-sn-glycerol 3-phosphate [periplasm]
   Genes: WP_091782603.1 or WP_091788247.1

47. Phosphatidylethanolamine transport via ABC system (n-C12:0, periplasm) (PE120abcpp)
   ATP [cytosol] + H2O [cytosol] + Phosphatidylethanolamine (didodecanoyl, n-C12:0) [cytosol] -> ADP [cytosol] + H+ [cytosol] + Phosphate [cytosol] + Phosphatidylethanolamine (didodecanoyl, n-C12:0) [periplasm]
   Genes: WP_091782603.1 or WP_091785085.1 or WP_091788247.1

48. Phosphatidylethanolamine transport via ABC system (n-C14:0, periplasm) (PE140abcpp)
   ATP [cytosol] + H2O [cytosol] + Phosphatidylethanolamine (ditetradecanoyl, n-C14:0) [cytosol] -> ADP [cytosol] + H+ [cytosol] + Phosphate [cytosol] + Phosphatidylethanolamine (ditetradecanoyl, n-C14:0) [periplasm]
   Genes: WP_091782603.1 or WP_091788247.1

49. Phosphatidylethanolamine transport via ABC system (n-C14:1, periplasm) (PE141abcpp)
   ATP [cytosol] + H2O [cytosol] + Phosphatidylethanolamine (ditetradec-7-enoyl, n-C14:1) [cytosol] -> ADP [cytosol] + H+ [cytosol] + Phosphate [cytosol] + Phosphatidylethanolamine (ditetradec-7-enoyl, n-C14:1) [periplasm]
   Genes: WP_091782603.1 or WP_091788247.1

50. Phosphatidylethanolamine transport via ABC system (n-C16:0, periplasm) (PE160abcpp)
   ATP [cytosol] + H2O [cytosol] + Phosphatidylethanolamine (dihexadecanoyl, n-C16:0) [cytosol] -> ADP [cytosol] + H+ [cytosol] + Phosphate [cytosol] + Phosphatidylethanolamine (dihexadecanoyl, n-C16:0) [periplasm]
   Genes: WP_091782603.1 or WP_091785085.1 or WP_091788247.1

51. Phosphatidylethanolamine transport via ABC system (n-C16:1, periplasm) (PE161abcpp)
   ATP [cytosol] + H2O [cytosol] + Phosphatidylethanolamine (dihexadec-9enoyl, n-C16:1) [cytosol] -> ADP [cytosol] + H+ [cytosol] + Phosphate [cytosol] + Phosphatidylethanolamine (dihexadec-9enoyl, n-C16:1) [periplasm]
   Genes: WP_091782603.1 or WP_091785085.1 or WP_091788247.1

52. Phosphatidylethanolamine transport via ABC system (n-C18:0, periplasm) (PE180abcpp)
   ATP [cytosol] + H2O [cytosol] + Phosphatidylethanolamine (dioctadecanoyl, n-C18:0) [cytosol] -> ADP [cytosol] + H+ [cytosol] + Phosphate [cytosol] + Phosphatidylethanolamine (dioctadecanoyl, n-C18:0) [periplasm]
   Genes: WP_091782603.1 or WP_091785085.1 or WP_091788247.1

53. Phosphatidylethanolamine transport via ABC system (n-C18:1, periplasm) (PE181abcpp)
   ATP [cytosol] + H2O [cytosol] + Phosphatidylethanolamine (dioctadec-11-enoyl, n-C18:1) [cytosol] -> ADP [cytosol] + H+ [cytosol] + Phosphate [cytosol] + Phosphatidylethanolamine (dioctadec-11-enoyl, n-C18:1) [periplasm]
   Genes: WP_091782603.1 or WP_091785085.1 or WP_091788247.1

54. Phosphatidylglycerol transport via ABC system (n-C12:0, periplasm) (PG120abcpp)
   ATP [cytosol] + H2O [cytosol] + Phosphatidylglycerol (didodecanoyl, n-C12:0) [cytosol] -> ADP [cytosol] + H+ [cytosol] + Phosphate [cytosol] + Phosphatidylglycerol (didodecanoyl, n-C12:0) [periplasm]
   Genes: WP_091782603.1 or WP_091788247.1

55. Phosphatidylglycerol transport via ABC system (n-C14:0, periplasm) (PG140abcpp)
   ATP [cytosol] + H2O [cytosol] + Phosphatidylglycerol (ditetradecanoyl, n-C14:0) [cytosol] -> ADP [cytosol] + H+ [cytosol] + Phosphate [cytosol] + Phosphatidylglycerol (ditetradecanoyl, n-C14:0) [periplasm]
   Genes: WP_091782603.1 or WP_091788247.1

56. Phosphatidylglycerol transport via ABC system (n-C14:1, periplasm) (PG141abcpp)
   ATP [cytosol] + H2O [cytosol] + Phosphatidylglycerol (ditetradec-7-enoyl, n-C14:1) [cytosol] -> ADP [cytosol] + H+ [cytosol] + Phosphate [cytosol] + Phosphatidylglycerol (ditetradec-7-enoyl, n-C14:1) [periplasm]
   Genes: WP_091782603.1 or WP_091788247.1

57. Phosphatidylglycerol transport via ABC system (n-C16:0, periplasm) (PG160abcpp)
   ATP [cytosol] + H2O [cytosol] + Phosphatidylglycerol (dihexadecanoyl, n-C16:0) [cytosol] -> ADP [cytosol] + H+ [cytosol] + Phosphate [cytosol] + Phosphatidylglycerol (dihexadecanoyl, n-C16:0) [periplasm]
   Genes: WP_091782603.1 or WP_091788247.1

58. Phosphatidylglycerol transport via ABC system (n-C16:1, periplasm) (PG161abcpp)
   ATP [cytosol] + H2O [cytosol] + Phosphatidylglycerol (dihexadec-9-enoyl, n-C16:1) [cytosol] -> ADP [cytosol] + H+ [cytosol] + Phosphate [cytosol] + Phosphatidylglycerol (dihexadec-9-enoyl, n-C16:1) [periplasm]
   Genes: WP_091782603.1 or WP_091788247.1

59. Phosphatidylglycerol transport via ABC system (n-C18:0, periplasm) (PG180abcpp)
   ATP [cytosol] + H2O [cytosol] + Phosphatidylglycerol (dioctadecanoyl, n-C18:0) [cytosol] -> ADP [cytosol] + H+ [cytosol] + Phosphate [cytosol] + Phosphatidylglycerol (dioctadecanoyl, n-C18:0) [periplasm]
   Genes: WP_091782603.1 or WP_091788247.1

60. Phosphatidylglycerol transport via ABC system (n-C18:1, periplasm) (PG181abcpp)
   ATP [cytosol] + H2O [cytosol] + Phosphatidylglycerol (dioctadec-11-enoyl, n-C18:1) [cytosol] -> ADP [cytosol] + H+ [cytosol] + Phosphate [cytosol] + Phosphatidylglycerol (dioctadec-11-enoyl, n-C18:1) [periplasm]
   Genes: WP_091782603.1 or WP_091788247.1

61. Phosphatidylglycerophosphate transport via ABC system (n-C16:0, periplasm) (PGP160abcpp)
   ATP [cytosol] + H2O [cytosol] + Phosphatidylglycerophosphate (dihexadecanoyl, n-C16:0) [cytosol] -> ADP [cytosol] + H+ [cytosol] + Phosphate [cytosol] + Phosphatidylglycerophosphate (dihexadecanoyl, n-C16:0) [periplasm]
   Genes: WP_091782603.1 or WP_091785085.1 or WP_091788247.1

62. Protoheme transport via ABC system (periplasm) (PHEMEabcpp), EC 3.6.3.41
   ATP [cytosol] + H2O [cytosol] + Protoheme [cytosol] -> ADP [cytosol] + H+ [cytosol] + Phosphate [cytosol] + Protoheme [periplasm]

63. Inorganic diphosphatase (one proton translocation) (periplasm) (PPA_1pp), EC 3.6.1.1
   H2O [cytosol] + Diphosphate [cytosol] -> 2 Phosphate [cytosol] + H+ [periplasm]
   Genes: WP_091788235.1

64. Propanal transport via channel (periplasm) (PPALtpp)
   Propanal [cytosol] <-> Propanal [periplasm]

65. H+/Propionate symporter (periplasm) (PPAt2pp)
   H+ [periplasm] + Propionate (n-C3:0) [periplasm] -> H+ [cytosol] + Propionate (n-C3:0) [cytosol]
   Genes: WP_091788193.1

66. Na+/Propionate symporter (periplasm) (PPAt4pp)
   Sodium [periplasm] + Propionate (n-C3:0) [periplasm] -> Sodium [cytosol] + Propionate (n-C3:0) [cytosol]
   Genes: WP_091788193.1

67. L-Prolinylglycine (Pro-Gly) transport via ABC system (periplasm) (PROGLYabcpp)
   ATP [cytosol] + H2O [cytosol] + L-Prolinylglycine [periplasm] -> ADP [cytosol] + H+ [cytosol] + Phosphate [cytosol] + L-Prolinylglycine [cytosol]
   Genes: (WP_091780022.1 and WP_091780025.1 and WP_091780028.1 and WP_091780326.1 and WP_091782787.1) or (WP_091780025.1 and WP_091780028.1 and WP_091780321.1 and WP_091780326.1 and WP_091782787.1)

68. Putrescine transport via ABC system (periplasm) (PTRCabcpp), EC 3.6.3.31
   ATP [cytosol] + H2O [cytosol] + Putrescine [periplasm] -> ADP [cytosol] + H+ [cytosol] + Phosphate [cytosol] + Putrescine [cytosol]
   Genes: WP_091786441.1 and WP_091786444.1 and WP_091786447.1 and WP_091789967.1

69. Pyruvate reversible transport via proton symport (periplasm) (PYRt2rpp)
   H+ [periplasm] + Pyruvate [periplasm] <-> H+ [cytosol] + Pyruvate [cytosol]
   Genes: WP_091788193.1

70. Pyruvate transport via sodium symport (PYRt4pp)
   Sodium [periplasm] + Pyruvate [periplasm] -> Sodium [cytosol] + Pyruvate [cytosol]
   Genes: WP_091788193.1

71. D-ribose transport via ABC system (periplasm) (RIBabcpp), EC 3.6.3.17
   ATP [cytosol] + H2O [cytosol] + D-Ribose [periplasm] -> ADP [cytosol] + H+ [cytosol] + Phosphate [cytosol] + D-Ribose [cytosol]
   Genes: WP_091790124.1

72. Salmochelin S4 transport via ABC system periplasm (SALCHS4abcpp)
   ATP [cytosol] + H2O [cytosol] + Salmochelin-S4 [cytosol] -> ADP [cytosol] + H+ [cytosol] + Phosphate [cytosol] + Salmochelin-S4 [periplasm]
   Genes: WP_091789822.1

73. D-tartrate transport via proton symport (3 H) (periplasm) (TARTt2_3pp)
   3 H+ [periplasm] + D-tartrate [periplasm] -> 3 H+ [cytosol] + D-tartrate [cytosol]

74. Thymidine transport in via proton symport (periplasm) (THMDt2pp)
   H+ [periplasm] + Thymidine [periplasm] <-> H+ [cytosol] + Thymidine [cytosol]

75. L-threonine efflux transport via proton antiport (periplasm) (THRt2pp)
   L-Threonine [cytosol] + H+ [periplasm] -> H+ [cytosol] + L-Threonine [periplasm]
   Genes: WP_091782751.1 or WP_091790030.1

76. Uracil transport in via proton symport (periplasm) (URAt2pp)
   H+ [periplasm] + Uracil [periplasm] -> H+ [cytosol] + Uracil [cytosol]
   Genes: WP_091784891.1

77. Arsenate reversible transport via symport (periplasm) (ASO4rt2rpp)
   H+ [periplasm] + Arsenate [periplasm] <-> Arsenate [cytosol] + H+ [cytosol]
   Genes: WP_091786049.1

78. Arsenate transporter via sodium antiport (periplasm) (ASO4t4pp)
   Arsenate [cytosol] + Sodium [periplasm] -> Sodium [cytosol] + Arsenate [periplasm]

79. L-cysteine uptake via ABC system (periplasm) (CYSabcpp), EC 3.6.3.21
   ATP [cytosol] + H2O [cytosol] + L-Cysteine [periplasm] -> ADP [cytosol] + L-Cysteine [cytosol] + H+ [cytosol] + Phosphate [cytosol]

80. L-cysteine export via facilitated transport (CYStpp)
   L-Cysteine [cytosol] -> L-Cysteine [periplasm]
   Genes: WP_091784166.1

81. D-arabinose transport via proton symport (periplasm) (DARBt2rpp)
   H+ [periplasm] + D Arabinose [periplasm] -> H+ [cytosol] + D Arabinose [cytosol]

82. D-arabinose transport via proton antiport (periplasm) (DARBt3ipp)
   H+ [periplasm] + D Arabinose [cytosol] -> H+ [cytosol] + D Arabinose [periplasm]
   Genes: WP_091783990.1 or WP_091789490.1

83. Lactose transport via proton aniport (periplasm) (LCTSt3ipp)
   Lactose [cytosol] + H+ [periplasm] -> H+ [cytosol] + Lactose [periplasm]
   Genes: WP_091787205.1 or WP_091789490.1

84. Lactose transport via proton symport (periplasm) (LCTStpp)
   H+ [periplasm] + Lactose [periplasm] <-> H+ [cytosol] + Lactose [cytosol]
   Genes: WP_091785755.1

85. Spermidine transport via ABC system (periplasm) (SPMDabcpp), EC 3.6.3.31
   ATP [cytosol] + H2O [cytosol] + Spermidine [periplasm] -> ADP [cytosol] + H+ [cytosol] + Phosphate [cytosol] + Spermidine [cytosol]
   Genes: WP_091786441.1 and WP_091786444.1 and WP_091786447.1 and WP_091789967.1

86. Spermidine transport out via proton antiport (periplasm) (SPMDt3pp)
   Spermidine [cytosol] + H+ [periplasm] -> H+ [cytosol] + Spermidine [periplasm]